A KEGG organism pathway
Organism: Methanolobus mangrovi (Prokaryotes > Archaea > Methanobacteriota > Methanolobus)
The steps and any description are KEGG's general ones. This genome's genes are matched to them by orthology.

Reactions
- 1D-myo-Inositol 3-phosphate => myo-Inositol. 1D-myo-Inositol 3-phosphate + H2O <=> myo-Inositol + Orthophosphate (R01187, EC 3.1.3.25). Catalysed by myo-inositol-1(or 4)-monophosphatase: RE476_02095.
- Inositol 1-phosphate => myo-Inositol. Inositol 1-phosphate + H2O <=> myo-Inositol + Orthophosphate (R01185, EC 3.1.3.25). Catalysed by myo-inositol-1(or 4)-monophosphatase: RE476_02095.
- Glycerone phosphate => D-Glyceraldehyde 3-phosphate. D-Glyceraldehyde 3-phosphate <=> Glycerone phosphate (R01015, EC 5.3.1.1). Catalysed by triosephosphate isomerase (TIM): tpiA (RE476_08645).
- myo-Inositol 4-phosphate => myo-Inositol. myo-Inositol 4-phosphate + H2O <=> myo-Inositol + Orthophosphate (R01186, EC 3.1.3.25). Catalysed by myo-inositol-1(or 4)-monophosphatase: RE476_02095.
- D-Glucose 6-phosphate <=> 1D-myo-Inositol 3-phosphate (R07324, EC 5.5.1.4). Catalysed by myo-inositol-1-phosphate synthase: RE476_11400.

The pathway described above: Inositol phosphate metabolism - Methanolobus mangrovi
KEGG pathway mmav00562
Class: Metabolism > Carbohydrate metabolism
